Lysine biosynthesis - Duncaniella dubosii
KEGG pathway ddb00300
Organism: Duncaniella dubosii (Prokaryotes > Bacteria > Bacteroidota > Duncaniella)
Genes are placed on KEGG's reference pathway by orthology. The organism may not use every step.
Class: Metabolism > Amino acid metabolism

Lysine biosynthesis, DAP aminotransferase pathway, aspartate => lysine (module M00527, partly present)
1) L-Aspartate => 4-Phospho-L-aspartate. ATP + L-Aspartate <=> ADP + 4-Phospho-L-aspartate (R00480, EC 2.7.2.4). Catalysed by aspartate kinase: E7747_12790; bifunctional aspartokinase / homoserine dehydrogenase 1: thrA (E7747_10315).
2) 4-Phospho-L-aspartate => L-Aspartate 4-semialdehyde. L-Aspartate 4-semialdehyde + Orthophosphate + NADP+ <=> 4-Phospho-L-aspartate + NADPH + H+ (R02291, EC 1.2.1.11). Catalysed by aspartate-semialdehyde dehydrogenase: E7747_05140.
3) L-Aspartate 4-semialdehyde => (2S,4S)-4-Hydroxy-2,3,4,5-tetrahydrodipicolinate. L-Aspartate 4-semialdehyde + Pyruvate <=> (2S,4S)-4-Hydroxy-2,3,4,5-tetrahydrodipicolinate + H2O (R10147, EC 4.3.3.7). Catalysed by 4-hydroxy-tetrahydrodipicolinate synthase: E7747_06210, E7747_07565, E7747_09645.
4) (2S,4S)-4-Hydroxy-2,3,4,5-tetrahydrodipicolinate => 2,3,4,5-Tetrahydrodipicolinate. Reaction R04198 or R04199. No gene is listed for this step.
5) 2,3,4,5-Tetrahydrodipicolinate <=> LL-2,6-Diaminoheptanedioate. LL-2,6-Diaminoheptanedioate + 2-Oxoglutarate <=> 2,3,4,5-Tetrahydrodipicolinate + L-Glutamate + H2O (R07613, EC 2.6.1.83). Catalysed by LL-diaminopimelate aminotransferase: E7747_10645, E7747_15120.
6) LL-2,6-Diaminoheptanedioate <=> meso-2,6-Diaminoheptanedioate (R02735, EC 5.1.1.7). Catalysed by diaminopimelate epimerase: E7747_15125.
7) meso-2,6-Diaminoheptanedioate => L-Lysine. meso-2,6-Diaminoheptanedioate <=> L-Lysine + CO2 (R00451, EC 4.1.1.20). Catalysed by diaminopimelate decarboxylase: lysA (E7747_12785).

Further reactions
- N-Succinyl-2-L-amino-6-oxoheptanedioate <=> N-Succinyl-LL-2,6-diaminoheptanedioate. N-Succinyl-LL-2,6-diaminoheptanedioate + 2-Oxoglutarate <=> N-Succinyl-2-L-amino-6-oxoheptanedioate + L-Glutamate (R04475, EC 2.6.1.17). Catalysed by acetylornithine/N-succinyldiaminopimelate aminotransferase: E7747_06530.
- L-2-Amino-6-oxoheptanedioate <=> meso-2,6-Diaminoheptanedioate. meso-2,6-Diaminoheptanedioate + NADP+ + H2O <=> L-2-Amino-6-oxoheptanedioate + Ammonia + NADPH + H+ (R02755, EC 1.4.1.16). Catalysed by diaminopimelate dehydrogenase: E7747_00165.
- meso-2,6-Diaminoheptanedioate => UDP-N-acetylmuramoyl-L-alanyl-gamma-D-glutamyl-meso-2,6-diaminopimelate. ATP + UDP-N-acetylmuramoyl-L-alanyl-D-glutamate + meso-2,6-Diaminoheptanedioate <=> ADP + Orthophosphate + UDP-N-acetylmuramoyl-L-alanyl-gamma-D-glutamyl-meso-2,6-diaminopimelate (R02788, EC 6.3.2.13). Catalysed by UDP-N-acetylmuramoyl-L-alanyl-D-glutamate--2,6-diaminopimelate ligase: E7747_06035.
- UDP-N-acetylmuramoyl-L-alanyl-gamma-D-glutamyl-meso-2,6-diaminopimelate => UDP-N-acetylmuramoyl-L-alanyl-D-glutamyl-6-carboxy-L-lysyl-D-alanyl-D-alanine. ATP + UDP-N-acetylmuramoyl-L-alanyl-gamma-D-glutamyl-meso-2,6-diaminopimelate + D-Alanyl-D-alanine <=> ADP + Orthophosphate + UDP-N-acetylmuramoyl-L-alanyl-D-glutamyl-6-carboxy-L-lysyl-D-alanyl-D-alanine (R04617, EC 6.3.2.10). Catalysed by Alr-MurF fusion protein: E7747_00240; UDP-N-acetylmuramoyl-tripeptide--D-alanyl-D-alanine ligase: E7747_13595.
- L-Homoserine <=> L-Aspartate 4-semialdehyde. L-Homoserine + NAD+ <=> L-Aspartate 4-semialdehyde + NADH + H+ (R01773, EC 1.1.1.3). Catalysed by bifunctional aspartokinase / homoserine dehydrogenase 1: thrA.
- L-Homoserine <=> L-Aspartate 4-semialdehyde. L-Homoserine + NADP+ <=> L-Aspartate 4-semialdehyde + NADPH + H+ (R01775, EC 1.1.1.3). Catalysed by bifunctional aspartokinase / homoserine dehydrogenase 1: thrA.
